Organism: Oryza sativa Indica Group

Inferred computationally, by protein orthology, from the curated rice pathway; names of forms and residue numbers follow that pathway's proteins.

Steps (the source gives no order; links and order are inferred where one step's product is used by another), forming a cycle whose starting point here is arbitrary:

Reaction 1: Fe(III)-DMA influx through YSL15 membrane transporter
Equation: Fe(III)-DMA [extracellular region] → Fe(III)-DMA [cytosol]
Where:
  Fe(III)-DMA = complex of 2'-deoxymugineic acid, Fe3+
Next: step 2

Reaction 2: Export of Fe(III)-DMA from xylem cell to extracellular space
Equation: Fe(III)-DMA [cytosol] → Fe(III)-DMA [extracellular region]
Next: step 1, step 3, step 4

Reaction 3: Fe(III)-DMA influx through YSL16 membrane transporter
Equation: Fe(III)-DMA [extracellular region] → Fe(III)-DMA [cytosol]
Catalyst: BGIOSGA014628 [plasma membrane], iron chelate transmembrane transporter activity
Next: step 2

Reaction 4: Import of Fe(III)-DMA from extracellular space to phloem cell
Equation: Fe(III)-DMA [extracellular region] → Fe(III)-DMA [cytosol]
Next: step 2

Reaction 5: Export of Fe(II)-NA from xylem cell to extracellular space
Equation: Fe(II)-NA [cytosol] → Fe(II)-NA [extracellular region]
Where:
  Fe(II)-NA = complex of nicotianamine, Fe2+
  nicotianamine = (S,S,S)-nicotianamine
Next: step 6

Reaction 6: Import of Fe(II)-NA from extracelluar space to phloem cell
Equation: Fe(II)-NA [extracellular region] → Fe(II)-NA [cytosol]
Catalyst: BGIOSGA005931 [plasma membrane], iron-nicotianamine transmembrane transporter activity
Next: step 5

Reaction 7: DMA efflux mediated by TOM1
Equation: 2'-deoxymugineic acid [cytosol] → 2'-deoxymugineic acid [extracellular region]
Catalyst: BGIOSGA034557 [plasma membrane], transmembrane transporter activity

Reaction 8: Fe(II) influx through IRT1 membrane transporter
Equation: Fe2+ [extracellular region] → Fe2+ [cytosol]

Reaction 9: Fe(II) influx through IRT2 membrane transporter
Equation: Fe2+ [extracellular region] → Fe2+ [cytosol]
Catalyst: BGIOSGA010094 [plasma membrane], zinc ion transmembrane transporter activity

Reaction 10: Fe(II) influx through NRAMP1 membrane transporter
Equation: Fe2+ [extracellular region] → Fe2+ [cytosol]
Catalyst: BGIOSGA025476 [plasma membrane], iron ion transmembrane transporter activity

Reaction 11: Export of Fe(II) from xylem cell to extracellular space
Equation: Fe2+ [cytosol] → Fe2+ [extracellular region]

Reaction 12: Import of Fe(II) from extracellular space to phloem cell
Equation: Fe2+ [extracellular region] → Fe2+ [cytosol]
Catalyst: BGIOSGA010092 [plasma membrane], zinc ion transmembrane transporter activity

Reaction 13: DMA efflux mediated by TOM2
Equation: 2'-deoxymugineic acid [cytosol] → 2'-deoxymugineic acid [extracellular region]
Catalyst: BGIOSGA034556 [plasma membrane], transmembrane transporter activity

Genes (7): BGIOSGA005931, BGIOSGA010092, BGIOSGA010094, BGIOSGA014628, BGIOSGA025476, BGIOSGA034556, BGIOSGA034557

Pathway: Iron uptake and transport in root vascular system
Plant Reactome R-OSI-9025727; GO: iron ion transport (GO:0006826)

Part of: Response to iron deficiency